MapMan bin: RNA processing > RNA modification > mRNA methylation > N6-methyladenosine methylation reading > methylation reader (ECT)
Species: Populus trichocarpa
Database: MapMan bin assignment (PLAZA 5.0)
Identifier: 16.5.8.2.1
Parent bin: RNA processing > RNA modification > mRNA methylation > N6-methyladenosine methylation reading

Genes assigned to this bin (14):
LOC7491036, LOC7497755, LOC7460545, LOC7462134, LOC7464572, LOC18098317, LOC7485524, LOC7463565, LOC7497296, LOC18111170, LOC7468129, LOC7457687, LOC7498232, LOC18107886
